# Taylorella equigenitalis BA-4714-2019

Carbohydrate-active enzymes of this genome, by CAZy family (locus or protein name [GenBank protein]).
Taxonomy ID: 29575
Lineage: cellular organisms; Bacteria; Pseudomonadati; Pseudomonadota; Betaproteobacteria; Burkholderiales; Alcaligenaceae; Taylorella
Glycoside Hydrolases (GH) in 7 proteins; GlycosylTransferases (GT) in 15 proteins; Carbohydrate Esterases (CE) in 1 proteins; Carbohydrate-Binding Modules (CBM) in 3 proteins

GH3 (1): P7C97_04295 (NagZ) [WFE05105.1]
GH23+CBM50+CBM50 (1): P7C97_06480 [WFE05508.1]
GH31 (1): P7C97_06035 [WFE05425.1]
GH102 (1): P7C97_01055 [WFE05934.1]
GH103 (1): P7C97_02590 [WFE06214.1]
GHnc (2): P7C97_04140 [WFE05075.1]; P7C97_03930 (MltG) [WFE05034.1]
GT1 (1): P7C97_02945 [WFE06281.1]
GT4 (3): P7C97_01925 [WFE06092.1]; P7C97_01885 [WFE06084.1]; P7C97_01905 [WFE06088.1]
GT9 (2): P7C97_00260 (WaaC) [WFE05778.1]; P7C97_04090 [WFE05065.1]
GT19 (1): P7C97_03870 (LpxB) [WFE05022.1]
GT28 (1): P7C97_06095 (MurG) [WFE05437.1]
GT30 (1): P7C97_00265 [WFE05779.1]
GT51 (1): P7C97_07080 [WFE05620.1]
GT104 (1): P7C97_02905 (EarP) [WFE06273.1]
GT119 (2): P7C97_00785 (RodA) [WFE05881.1]; P7C97_06100 (FtsW) [WFE05438.1]
GT121 (1): P7C97_05780 [WFE05381.1]
GTnc (1): P7C97_03485 [WFE06382.1]
CE11 (1): P7C97_06065 (LpxC) [WFE05431.1]
CBM50 (2): P7C97_04545 [WFE05153.1]; P7C97_01490 (LysM) [WFE06013.1]